Fatty acid biosynthesis in Hungatella hathewayi WAL-18680

Class: Lipid metabolism. Proteins placed by automatic annotation (unreviewed entries).

Member: beta-ketoacyl-[acyl-carrier-protein] synthase III (EC 2.3.1.180); branched-chain beta-ketoacyl-[acyl-carrier-protein] synthase (EC 2.3.1.300). Genes: fabH (HMPREF9473_05124, G5INP6)
  malonyl-[ACP] + acetyl-CoA + H(+) = 3-oxobutanoyl-[ACP] + CO2 + CoA [RHEA:12080]
  2-methylpropanoyl-CoA + malonyl-[ACP] + H(+) = 4-methyl-3-oxopentanoyl-[ACP] + CO2 + CoA [RHEA:42268]
  3-methylbutanoyl-CoA + malonyl-[ACP] + H(+) = 5-methyl-3-oxohexanoyl-[ACP] + CO2 + CoA [RHEA:42272]
  (2S)-2-methylbutanoyl-CoA + malonyl-[ACP] + H(+) = (4S)-4-methyl-3-oxohexanoyl-[ACP] + CO2 + CoA [RHEA:42276]
Member: 3-oxoacyl-[acyl-carrier-protein] reductase (EC 1.1.1.100). Genes: HMPREF9473_05120 (G5INP2)
  a (3R)-hydroxyacyl-[ACP] + NADP(+) = a 3-oxoacyl-[ACP] + NADPH + H(+) [RHEA:17397]
Member: beta-ketoacyl-[acyl-carrier-protein] synthase I (EC 2.3.1.41); beta-ketoacyl-[acyl-carrier-protein] synthase II (EC 2.3.1.179). Genes: HMPREF9473_05119 (G5INP1)
  a fatty acyl-[ACP] + malonyl-[ACP] + H(+) = a 3-oxoacyl-[ACP] + holo-[ACP] + CO2 [RHEA:22836]
  (9Z)-hexadecenoyl-[ACP] + malonyl-[ACP] + H(+) = 3-oxo-(11Z)-octadecenoyl-[ACP] + holo-[ACP] + CO2 [RHEA:55040]
Other members. Genes: acpP (HMPREF9473_02404, G5IFX6), HMPREF9473_05118 (G5INP0), acpP (HMPREF9473_05123, G5INP5)
